One subsystem of EMBL GEMs Desulfurispirillum indicum S5, a genome-scale metabolic model of Desulfurispirillum indicum S5: 3 reactions and 2 genes.
The model file names no subsystems; reactions are grouped by the subsystem or pathway that their identifiers have in BiGG, VMH, KEGG or MetaCyc, so a group may be only a fragment of its pathway.

reaction | equation | compartment | EC | gene rule | PMID
Fatty acid  CoA ligase  hexadecanoate | ATP + CoA + Hexadecanoate (n-C16:0) => AMP + Palmitoyl-CoA (n-C16:0CoA) + Diphosphate | cytosol | 6.2.1.3 | WP_013506026.1 or WP_013506199.1 | -
Fatty acid  CoA ligase  hexadecenoate | ATP + CoA + Hexadecenoate (n-C16:1) => AMP + Hexadecenoyl-CoA (n-C16:1CoA) + Diphosphate | cytosol | - | WP_013506199.1 | -
Fatty acid  CoA ligase  octadecenoate | ATP + CoA + Octadecenoate (n-C18:1) => AMP + Octadecenoyl-CoA (n-C18:1CoA) + Diphosphate | cytosol | - | WP_013506199.1 | -

Genes: WP_013506026.1, WP_013506199.1

Subsystem: Fatty acid activation